Organism: Erigeron canadensis
Source: MapMan bin assignment (PLAZA 5.0)

Genes assigned to this bin (2):
- ECA236G2155
- ECA236G0176

MapMan bin: Chromatin organisation > DNA methylation > RNA-directed DNA methylation (RdDM) pathway > endoribonuclease (DCL3)
Identifier: 12.5.1.8
Parent bin: Chromatin organisation > DNA methylation > RNA-directed DNA methylation (RdDM) pathway
